# Coenzyme metabolism > NAD/NADP biosynthesis > NAD homeostasis

Organism: Lolium perenne
Source: MapMan bin assignment (PLAZA 5.0)

Coenzyme metabolism > NAD/NADP biosynthesis > NAD homeostasis > nicotinate N-methyltransferase (2):
V3.Lp_chr6_0G20240, V3.Lp_chr6_0G20212

Identifier: 7.9.6
Parent bin: Coenzyme metabolism > NAD/NADP biosynthesis
Child terms with annotated genes: Coenzyme metabolism > NAD/NADP biosynthesis > NAD homeostasis > nicotinate N-methyltransferase (2)
